Pyridoxal 5'-phosphate biosynthesis in Sulfidibacter corallicola

Class: Cofactor biosynthesis. Proteins placed by automatic annotation (unreviewed entries).

Member: pyridoxal 5'-phosphate synthase (glutamine hydrolyzing) (EC 4.3.3.6). Genes: pdxS (J3U87_11240, A0A8A4TUJ1)
  aldehydo-D-ribose 5-phosphate + D-glyceraldehyde 3-phosphate + L-glutamine = pyridoxal 5'-phosphate + L-glutamate + phosphate + 3 H2O + H(+) [RHEA:31507]
